Glycosaminoglycan degradation - Syngnathoides biaculeatus (alligator pipefish)
KEGG pathway sbia00531
Organism: Syngnathoides biaculeatus (alligator pipefish) (Eukaryotes > Animals > Fishes > other Teleostei)
The steps and any description are KEGG's general ones. This genome's genes are matched to them by orthology.
Class: Metabolism > Glycan biosynthesis and metabolism

Heparan sulfate degradation (module M00078, complete in this genome)
(1) Heparan sulfate <=> (GlcA)2 (GlcN)1 (GlcNAc)1 (LIdoA)1 (S)4. Heparan sulfate + H2O <=> Heparan sulfate + G13034 (R07811, EC 3.2.1.166, 3.2.1.-). Catalysed by heparanase: hpse (133490508); heparanase 2: hpse2 (133510074).
(2) (GlcA)2 (GlcN)1 (GlcNAc)1 (LIdoA)1 (S)4 => (GlcA)2 (GlcN)1 (GlcNAc)1 (LIdoA)1 (S)3. G13034 + H2O <=> G13035 + Sulfate (R07812, EC 3.1.6.13). Catalysed by iduronate 2-sulfatase: ids (133508344).
(3) (GlcA)2 (GlcN)1 (GlcNAc)1 (LIdoA)1 (S)3 => (GlcA)2 (GlcN)1 (GlcNAc)1 (S)3. G13035 + H2O <=> G13036 + L-Iduronic acid (R07813, EC 3.2.1.76). Catalysed by L-iduronidase: idua (133499594).
(4) (GlcA)2 (GlcN)1 (GlcNAc)1 (S)3 => (GlcA)2 (GlcN)1 (GlcNAc)1 (S)2. G13036 + H2O <=> G13037 + Sulfate (R07814, EC 3.10.1.1). Catalysed by N-sulfoglucosamine sulfohydrolase: sgsh (133506205).
(5) (GlcA)2 (GlcN)1 (GlcNAc)1 (S)2 => (GlcA)2 (GlcNAc)2 (S)2. Acetyl-CoA + G13037 <=> CoA + G13038 (R07815, EC 2.3.1.78). Catalysed by heparan-alpha-glucosaminide N-acetyltransferase: hgsnat (133506748).
(6) (GlcA)2 (GlcNAc)2 (S)2 => (GlcA)2 (GlcNAc)1 (S)2. G13038 + H2O <=> G13039 + N-Acetyl-D-glucosamine (R07816, EC 3.2.1.50). Catalysed by alpha-N-acetylglucosaminidase: naglu (133496046).
(7) (GlcA)2 (GlcNAc)1 (S)2 => (GlcA)2 (GlcNAc)1 (S)1. Reaction R07817. No gene is listed for this step.
(8) (GlcA)2 (GlcNAc)1 (S)1 => (GlcA)1 (GlcNAc)1 (S)1. G13040 + H2O <=> G09660 + D-Glucuronate (R07818, EC 3.2.1.31). Catalysed by beta-glucuronidase: gusb (133491513).
(9) (GlcA)1 (GlcNAc)1 (S)1 => (GlcA)1 (GlcNAc)1. G09660 + H2O <=> G02632 + Sulfate (R07819, EC 3.1.6.14). Catalysed by N-acetylglucosamine-6-sulfatase: gnsb (133490641), gnsa (133493607).

Keratan sulfate degradation (module M00079, complete in this genome)
(1) Keratan sulfate => (Gal)2 (GlcNAc)2 (S)3. Reaction R07805. No gene is listed for this step.
(2) (Gal)2 (GlcNAc)2 (S)3 => (Gal)2 (GlcNAc)2 (S)2. G01945 + H2O <=> G01977 + Sulfate (R07806, EC 3.1.6.4). Catalysed by N-acetylgalactosamine-6-sulfatase: galns (133498299).
(3) (Gal)2 (GlcNAc)2 (S)2 => (Gal)1 (GlcNAc)2 (S)2. G01977 + H2O <=> G13073 + D-Galactose (R07807, EC 3.2.1.23). Catalysed by beta-galactosidase: glb1 (133505601).
(4) (Gal)1 (GlcNAc)2 (S)2 => (Gal)1 (GlcNAc)2 (S)1. G13073 + H2O <=> G13074 + Sulfate (R07808, EC 3.1.6.14). Catalysed by N-acetylglucosamine-6-sulfatase: gnsb, gnsa.
(5) (Gal)1 (GlcNAc)2 (S)1 => (Gal)1 (GlcNAc)1 (S)1. G13074 + H2O <=> G01391 + N-Acetyl-D-glucosamine (R07809, EC 3.2.1.52). Catalysed by hexosaminidase: hexb (133491073).
* Alternative to steps 4-5: (Gal)1 (GlcNAc)2 (S)2 => (Gal)1 (GlcNAc)1 (S)1. G13073 + H2O <=> G01391 + N-Acetyl-D-glucosamine 6-sulfate (R07810, EC 3.2.1.52). Catalysed by hexosaminidase: hexb.

Dermatan sulfate degradation (module M00076, complete in this genome)
(1) Dermatan sulfate => (GalNAc)2 (GlcA)1 (LIdoA)1 (S)3. Reaction R07820. No gene is listed for this step.
(2) (GalNAc)2 (GlcA)1 (LIdoA)1 (S)3 => (GalNAc)2 (GlcA)1 (LIdoA)1 (S)2. G13041 + H2O <=> G13042 + Sulfate (R07821, EC 3.1.6.13). Catalysed by iduronate 2-sulfatase: ids.
(3) (GalNAc)2 (GlcA)1 (LIdoA)1 (S)2 => (GalNAc)2 (GlcA)1 (S)2. G13042 + H2O <=> G12336 + L-Iduronic acid (R07822, EC 3.2.1.76). Catalysed by L-iduronidase: idua.
(4) (GalNAc)2 (GlcA)1 (S)2 => (GalNAc)2 (GlcA)1 (S)1. G12336 + H2O <=> G13043 + Sulfate (R07823, EC 3.1.6.12). Catalysed by arylsulfatase B: 133491029.
(5) (GalNAc)2 (GlcA)1 (S)1 => DWA-2. G13043 + H2O <=> DWA-2 + N-Acetylgalactosamine (R07824, EC 3.2.1.35). Catalysed by hyaluronoglucosaminidase: si:dkey-72l14.3 (133507526), hyal2a (133507622), hyal1 (133507623), hyal2b (133507996), hyal4 (133511967), hyal6 (133511969), 133512474, 133512557.

Further reactions
* (GalNAc)2 (GlcA)1 (S)2 => DWA-2. G12336 + H2O <=> DWA-2 + N-Acetylgalactosamine 4-sulfate (R07825, EC 3.2.1.35). Catalysed by hyaluronoglucosaminidase: si:dkey-72l14.3, hyal2a, hyal1, hyal2b, hyal4, hyal6, 133512474, 133512557.
* Hyaluronic acid => (GlcA)2 (GlcNAc)2. Hyaluronic acid + H2O <=> Hyaluronic acid + G00526 (R10905, EC 3.2.1.35). Catalysed by hyaluronoglucosaminidase: si:dkey-72l14.3, hyal2a, hyal1, hyal2b, hyal4, hyal6, 133512474, 133512557.
* (GlcA)2 (GlcNAc)2 => (GlcA)1 (GlcNAc)2. G00526 + H2O <=> G00711 + D-Glucuronate (R10830, EC 3.2.1.31). Catalysed by beta-glucuronidase: gusb.

Modules complete in this genome
* Dermatan sulfate degradation (M00076)
* Chondroitin sulfate degradation (M00077)
* Heparan sulfate degradation (M00078)
* Keratan sulfate degradation (M00079)
